# Citrate cycle (TCA cycle) - Tsuneonella flava
KEGG pathway tfv00020
Organism: Tsuneonella flava (Prokaryotes > Bacteria > Alphaproteobacteria > Tsuneonella)
Genes are placed on KEGG's reference pathway by orthology. The organism may not use every step.
Class: Metabolism > Carbohydrate metabolism

The citrate cycle (TCA cycle, Krebs cycle) is an important aerobic pathway for the final steps of the oxidation of carbohydrates and fatty acids. The cycle starts with acetyl-CoA, the activated form of acetate, derived from glycolysis and pyruvate oxidation for carbohydrates and from beta oxidation of fatty acids. The two-carbon acetyl group in acetyl-CoA is transferred to the four-carbon compound of oxaloacetate to form the six-carbon compound of citrate. In a series of reactions two carbons in citrate are oxidized to CO2 and the reaction pathway supplies NADH for use in the oxidative phosphorylation and other metabolic processes. The pathway also supplies important precursor metabolites including 2-oxoglutarate. At the end of the cycle the remaining four-carbon part is transformed back to oxaloacetate. According to the genome sequence data, many organisms seem to lack genes for the full cycle, but contain genes for specific segments.

## Citrate cycle (TCA cycle, Krebs cycle) (module M00009, complete in this genome)
1) Acetyl-CoA + Oxaloacetate <=> Citrate. Citrate + CoA <=> Acetyl-CoA + H2O + Oxaloacetate (R00351, EC 2.3.3.1, 2.3.3.5). Catalysed by citrate synthase: IDJ81_11225; 2-methylcitrate synthase: prpC (IDJ81_06875).
2) Citrate <=> Isocitrate. Citrate <=> cis-Aconitate + H2O (R01325, EC 4.2.1.3). Catalysed by aconitate hydratase A / 2-methylisocitrate dehydratase: acnA (IDJ81_15165). Then: Isocitrate <=> cis-Aconitate + H2O (R01900, EC 4.2.1.3). Catalysed by aconitate hydratase A / 2-methylisocitrate dehydratase: acnA. Alternatively: Citrate <=> Isocitrate (R01324, EC 4.2.1.3). Catalysed by aconitate hydratase A / 2-methylisocitrate dehydratase: acnA.
3) Isocitrate => 2-Oxoglutarate. Isocitrate + NADP+ <=> Oxalosuccinate + NADPH + H+ (R01899, EC 1.1.1.42). Catalysed by isocitrate dehydrogenase: IDJ81_10000. Then: Oxalosuccinate <=> 2-Oxoglutarate + CO2 (R00268, EC 1.1.1.42). Catalysed by isocitrate dehydrogenase: IDJ81_10000. Alternatively: Isocitrate + NADP+ <=> 2-Oxoglutarate + CO2 + NADPH + H+ (R00267, EC 1.1.1.42). Catalysed by isocitrate dehydrogenase: IDJ81_10000.
4) 2-Oxoglutarate + Enzyme N6-(lipoyl)lysine => [Dihydrolipoyllysine-residue succinyltransferase] S-succinyldihydrolipoyllysine. 2-Oxoglutarate + Thiamin diphosphate <=> 3-Carboxy-1-hydroxypropyl-ThPP + CO2 (R00621, EC 1.2.4.2). Catalysed by 2-oxoglutarate dehydrogenase E1 component: IDJ81_13140. Then: 3-Carboxy-1-hydroxypropyl-ThPP + Enzyme N6-(lipoyl)lysine <=> [Dihydrolipoyllysine-residue succinyltransferase] S-succinyldihydrolipoyllysine + Thiamin diphosphate (R03316, EC 1.2.4.2). Catalysed by 2-oxoglutarate dehydrogenase E1 component: IDJ81_13140. Alternatively: 2-Oxoglutarate + Enzyme N6-(lipoyl)lysine <=> [Dihydrolipoyllysine-residue succinyltransferase] S-succinyldihydrolipoyllysine + CO2 (R01700, EC 1.2.4.2). Catalysed by 2-oxoglutarate dehydrogenase E1 component: IDJ81_13140.
5) [Dihydrolipoyllysine-residue succinyltransferase] S-succinyldihydrolipoyllysine <=> Succinyl-CoA + Enzyme N6-(dihydrolipoyl)lysine. Succinyl-CoA + Enzyme N6-(dihydrolipoyl)lysine <=> CoA + [Dihydrolipoyllysine-residue succinyltransferase] S-succinyldihydrolipoyllysine (R02570, EC 2.3.1.61). Catalysed by 2-oxoglutarate dehydrogenase E2 component (dihydrolipoamide succinyltransferase): odhB (IDJ81_13145).
6) Enzyme N6-(dihydrolipoyl)lysine <=> Enzyme N6-(lipoyl)lysine. Enzyme N6-(dihydrolipoyl)lysine + NAD+ <=> Enzyme N6-(lipoyl)lysine + NADH + H+ (R07618, EC 1.8.1.4). Catalysed by dihydrolipoyl dehydrogenase: lpdA (IDJ81_11980), lpdA (IDJ81_13150).
  Alternative to steps 4-5: 2-Oxoglutarate <=> Succinyl-CoA. 2 Reduced ferredoxin + Succinyl-CoA + CO2 + 2 H+ <=> 2 Oxidized ferredoxin + 2-Oxoglutarate + CoA (R01197, EC 1.2.7.11, 1.2.7.3). Catalysed by 2-oxoglutarate/2-oxoacid ferredoxin oxidoreductase subunit alpha: IDJ81_12285; 2-oxoglutarate/2-oxoacid ferredoxin oxidoreductase subunit beta: IDJ81_12280.
7) Succinyl-CoA <=> Succinate. ATP + Succinate + CoA <=> ADP + Orthophosphate + Succinyl-CoA (R00405, EC 6.2.1.5). Catalysed by succinyl-CoA synthetase alpha subunit: sucD (IDJ81_13130); succinyl-CoA synthetase beta subunit: sucC (IDJ81_03760).
8) Succinate <=> Fumarate. Quinone + Succinate <=> Hydroquinone + Fumarate (R02164, EC 1.3.5.1). Catalysed by succinate dehydrogenase flavoprotein subunit: IDJ81_12360; succinate dehydrogenase iron-sulfur subunit: IDJ81_11415; succinate dehydrogenase cytochrome b subunit: sdhC (IDJ81_12370); succinate dehydrogenase membrane anchor subunit: sdhD (IDJ81_12365).
9) Fumarate <=> (S)-Malate. (S)-Malate <=> Fumarate + H2O (R01082, EC 4.2.1.2). Catalysed by fumarate hydratase, class I: IDJ81_02810; fumarate hydratase, class II: fumC (IDJ81_10440).
10) (S)-Malate <=> Oxaloacetate. (S)-Malate + NAD+ <=> Oxaloacetate + NADH + H+ (R00342, EC 1.1.1.37). Catalysed by malate dehydrogenase: mdh (IDJ81_13125).

## Pyruvate oxidation, pyruvate => acetyl-CoA (module M00307, complete in this genome)
1) Pyruvate + Thiamin diphosphate => 2-(alpha-Hydroxyethyl)thiamine diphosphate. Pyruvate + Thiamin diphosphate <=> 2-(alpha-Hydroxyethyl)thiamine diphosphate + CO2 (R00014, EC 1.2.4.1). Catalysed by pyruvate dehydrogenase E1 component subunit alpha: pdhA (IDJ81_10620); pyruvate dehydrogenase E1 component subunit beta: IDJ81_10625.
2) 2-(alpha-Hydroxyethyl)thiamine diphosphate + Enzyme N6-(lipoyl)lysine <=> [Dihydrolipoyllysine-residue acetyltransferase] S-acetyldihydrolipoyllysine + Thiamin diphosphate (R03270, EC 1.2.4.1). Catalysed by pyruvate dehydrogenase E1 component subunit alpha: pdhA; pyruvate dehydrogenase E1 component subunit beta: IDJ81_10625.
3) [Dihydrolipoyllysine-residue acetyltransferase] S-acetyldihydrolipoyllysine <=> Acetyl-CoA + Enzyme N6-(dihydrolipoyl)lysine. Acetyl-CoA + Enzyme N6-(dihydrolipoyl)lysine <=> CoA + [Dihydrolipoyllysine-residue acetyltransferase] S-acetyldihydrolipoyllysine (R02569, EC 2.3.1.12). Catalysed by pyruvate dehydrogenase E2 component (dihydrolipoyllysine-residue acetyltransferase): IDJ81_06795, IDJ81_11995.
  Alternative to steps 1-3: Pyruvate => Acetyl-CoA. Pyruvate + CoA + NAD+ <=> Acetyl-CoA + CO2 + NADH + H+ (R00209, EC 1.2.1.104). Catalysed by pyruvate dehydrogenase E1 component subunit alpha: pdhA; pyruvate dehydrogenase E1 component subunit beta: IDJ81_10625; dihydrolipoyl dehydrogenase: lpdA; pyruvate dehydrogenase E2 component (dihydrolipoyllysine-residue acetyltransferase): IDJ81_06795, IDJ81_11995. Alternatively: 2 Reduced ferredoxin + Acetyl-CoA + CO2 + 2 H+ <=> 2 Oxidized ferredoxin + Pyruvate + CoA (R01196, EC 1.2.7.11). Catalysed by 2-oxoglutarate/2-oxoacid ferredoxin oxidoreductase subunit alpha: IDJ81_12285; 2-oxoglutarate/2-oxoacid ferredoxin oxidoreductase subunit beta: IDJ81_12280.
4) Enzyme N6-(dihydrolipoyl)lysine <=> Enzyme N6-(lipoyl)lysine. Reaction R07618 (lpdA), as in step 6 of module M00009.

## Further reactions
  Oxaloacetate => Phosphoenolpyruvate. ATP + Oxaloacetate <=> ADP + Phosphoenolpyruvate + CO2 (R00341, EC 4.1.1.49). Catalysed by phosphoenolpyruvate carboxykinase (ATP): IDJ81_09010.

## Modules complete in this genome
  Citrate cycle, first carbon oxidation, oxaloacetate => 2-oxoglutarate (M00010)
  Citrate cycle, second carbon oxidation, 2-oxoglutarate => oxaloacetate (M00011)
  Gluconeogenesis, oxaloacetate => fructose-6P (M00003)
  Citrate cycle (TCA cycle, Krebs cycle) (M00009)
  Pyruvate oxidation, pyruvate => acetyl-CoA (M00307)
  Methylcitrate cycle (M00982)
